A KEGG organism pathway
Organism: Streptomyces griseorubiginosus (Prokaryotes > Bacteria > Actinomycetota > Streptomyces)
Derived from the reference map by orthology, which does not show that the pathway is active here.

[Reaction sequence 1]
1. alpha-D-Glucose => alpha-D-Glucose 6-phosphate. ATP + alpha-D-Glucose <=> ADP + alpha-D-Glucose 6-phosphate (R01786, EC 2.7.1.2). Catalysed by glucokinase: glkA_1 (DWG14_01794), glkA_2 (DWG14_04659), glkA_3 (DWG14_06204), nanK_2 (DWG14_07559). Alternatively: Polyphosphate + alpha-D-Glucose <=> Polyphosphate + alpha-D-Glucose 6-phosphate (R02189, EC 2.7.1.63). Catalysed by polyphosphate glucokinase: ppgK (DWG14_03059).
2. alpha-D-Glucose 6-phosphate <=> D-Fructose 6-phosphate (R13199, EC 5.3.1.9). Catalysed by glucose-6-phosphate isomerase: pgi_1 (DWG14_01547), pgi_2 (DWG14_06440).
3. D-Fructose 6-phosphate => D-Fructose 1,6-bisphosphate. ATP + D-Fructose 6-phosphate <=> ADP + D-Fructose 1,6-bisphosphate (R00756, EC 2.7.1.11). Catalysed by ATP-dependent phosphofructokinase / diphosphate-dependent phosphofructokinase: pfp_1 (DWG14_00310), pfkA2_1 (DWG14_02720), pfp_2 (DWG14_06211), pfkA2_2 (DWG14_07280).
4. D-Fructose 1,6-bisphosphate <=> Glycerone phosphate + D-Glyceraldehyde 3-phosphate (R01068, EC 4.1.2.13). Catalysed by fructose-bisphosphate aldolase, class II: fba (DWG14_03964), kbaY (DWG14_07641).
5. Glycerone phosphate <=> D-Glyceraldehyde 3-phosphate. D-Glyceraldehyde 3-phosphate <=> Glycerone phosphate (R01015, EC 5.3.1.1). Catalysed by triosephosphate isomerase (TIM): tpiA (DWG14_06437).
6. D-Glyceraldehyde 3-phosphate <=> 3-Phospho-D-glyceroyl phosphate. D-Glyceraldehyde 3-phosphate + Orthophosphate + NAD+ <=> 3-Phospho-D-glyceroyl phosphate + NADH + H+ (R01061, EC 1.2.1.12). Catalysed by glyceraldehyde 3-phosphate dehydrogenase (phosphorylating): gap2_1 (DWG14_00300), gap2_2 (DWG14_00774), gap2_3 (DWG14_06435), gap2_4 (DWG14_07628).
7. 3-Phospho-D-glyceroyl phosphate <=> 3-Phospho-D-glycerate. ATP + 3-Phospho-D-glycerate <=> ADP + 3-Phospho-D-glyceroyl phosphate (R01512, EC 2.7.2.3). Catalysed by phosphoglycerate kinase: pgk (DWG14_06436).
8. 3-Phospho-D-glycerate <=> 2-Phospho-D-glycerate. 2-Phospho-D-glycerate <=> 3-Phospho-D-glycerate (R01518, EC 5.4.2.11). Catalysed by 2,3-bisphosphoglycerate-dependent phosphoglycerate mutase: gpmA_2 (DWG14_04607); 2,3-bisphosphoglycerate-dependent phosphoglycerate mutase: DWG14_00468.
9. 2-Phospho-D-glycerate <=> Phosphoenolpyruvate. 2-Phospho-D-glycerate <=> Phosphoenolpyruvate + H2O (R00658, EC 4.2.1.11). Catalysed by enolase 1/2/3: eno (DWG14_04968).
10. Phosphoenolpyruvate => Pyruvate. ATP + Pyruvate <=> ADP + Phosphoenolpyruvate (R00200, EC 2.7.1.40). Catalysed by pyruvate kinase: pyk_1 (DWG14_02723), pyk_2 (DWG14_06341).

[Reaction sequence 2]
1. Oxaloacetate => Phosphoenolpyruvate. GTP + Oxaloacetate <=> GDP + Phosphoenolpyruvate + CO2 (R00431, EC 4.1.1.32). Catalysed by phosphoenolpyruvate carboxykinase (GTP): pckG (DWG14_03128). Alternatively: ITP + Oxaloacetate <=> IDP + Phosphoenolpyruvate + CO2 (R00726, EC 4.1.1.32). Catalysed by phosphoenolpyruvate carboxykinase (GTP): pckG.
2. Phosphoenolpyruvate <=> 2-Phospho-D-glycerate. Reaction R00658 (eno), as in step 9 of reaction sequence 1.
3. 2-Phospho-D-glycerate <=> 3-Phospho-D-glycerate. Reaction R01518 (gpmA_2, DWG14_00468), as in step 8 of reaction sequence 1.
4. 3-Phospho-D-glycerate <=> 3-Phospho-D-glyceroyl phosphate. Reaction R01512 (pgk), as in step 7 of reaction sequence 1.
5. 3-Phospho-D-glyceroyl phosphate <=> D-Glyceraldehyde 3-phosphate. Reaction R01061 (gap2_1, gap2_2, gap2_3, gap2_4), as in step 6 of reaction sequence 1.
6. D-Glyceraldehyde 3-phosphate <=> Glycerone phosphate. Reaction R01015 (tpiA), as in step 5 of reaction sequence 1.
7. Glycerone phosphate + D-Glyceraldehyde 3-phosphate <=> D-Fructose 1,6-bisphosphate. Reaction R01068 (fba, kbaY), as in step 4 of reaction sequence 1.
8. D-Fructose 1,6-bisphosphate => D-Fructose 6-phosphate. D-Fructose 1,6-bisphosphate + H2O <=> D-Fructose 6-phosphate + Orthophosphate (R00762, EC 3.1.3.11). Catalysed by fructose-1,6-bisphosphatase II: glpX (DWG14_03066).

[Reaction sequence 3]
1. Pyruvate + Thiamin diphosphate => 2-(alpha-Hydroxyethyl)thiamine diphosphate. Pyruvate + Thiamin diphosphate <=> 2-(alpha-Hydroxyethyl)thiamine diphosphate + CO2 (R00014, EC 1.2.4.1). Catalysed by pyruvate dehydrogenase E1 component: aceE_1 (DWG14_05911), aceE_2 (DWG14_06145).
2. 2-(alpha-Hydroxyethyl)thiamine diphosphate + Enzyme N6-(lipoyl)lysine <=> [Dihydrolipoyllysine-residue acetyltransferase] S-acetyldihydrolipoyllysine + Thiamin diphosphate (R03270, EC 1.2.4.1). Catalysed by pyruvate dehydrogenase E1 component: aceE_1, aceE_2.
3. [Dihydrolipoyllysine-residue acetyltransferase] S-acetyldihydrolipoyllysine <=> Acetyl-CoA + Enzyme N6-(dihydrolipoyl)lysine. Acetyl-CoA + Enzyme N6-(dihydrolipoyl)lysine <=> CoA + [Dihydrolipoyllysine-residue acetyltransferase] S-acetyldihydrolipoyllysine (R02569, EC 2.3.1.12). Catalysed by pyruvate dehydrogenase E2 component (dihydrolipoyllysine-residue acetyltransferase): pdhC_1 (DWG14_00448), dlaT (DWG14_06148).
* Alternative to steps 1-3: Pyruvate => Acetyl-CoA. Pyruvate + CoA + NAD+ <=> Acetyl-CoA + CO2 + NADH + H+ (R00209, EC 1.2.1.104). Catalysed by pyruvate dehydrogenase E1 component: aceE_1, aceE_2; dihydrolipoyl dehydrogenase: pdhD (DWG14_06149); pyruvate dehydrogenase E2 component (dihydrolipoyllysine-residue acetyltransferase): pdhC_1, dlaT. Alternatively: 2 Reduced ferredoxin + Acetyl-CoA + CO2 + 2 H+ <=> 2 Oxidized ferredoxin + Pyruvate + CoA (R01196, EC 1.2.7.11). Catalysed by 2-oxoglutarate/2-oxoacid ferredoxin oxidoreductase subunit alpha: korA (DWG14_03516); 2-oxoglutarate/2-oxoacid ferredoxin oxidoreductase subunit beta: korB (DWG14_03517).
4. Enzyme N6-(dihydrolipoyl)lysine <=> Enzyme N6-(lipoyl)lysine. Enzyme N6-(dihydrolipoyl)lysine + NAD+ <=> Enzyme N6-(lipoyl)lysine + NADH + H+ (R07618, EC 1.8.1.4). Catalysed by dihydrolipoyl dehydrogenase: pdhD.

[Further reactions]
* alpha-D-Glucose <=> beta-D-Glucose (R01602, EC 5.1.3.3). Catalysed by aldose 1-epimerase: DWG14_03966, mro_1 (DWG14_05866), mro_2 (DWG14_05891), DWG14_06486.
* beta-D-Glucose => beta-D-Glucose 6-phosphate. ATP + beta-D-Glucose <=> ADP + beta-D-Glucose 6-phosphate (R01600, EC 2.7.1.2). Catalysed by glucokinase: glkA_1, glkA_2, glkA_3, nanK_2.
* beta-D-Glucose => beta-D-Glucose 6-phosphate. Polyphosphate + beta-D-Glucose <=> Polyphosphate + beta-D-Glucose 6-phosphate (R02187, EC 2.7.1.63). Catalysed by polyphosphate glucokinase: ppgK.
* alpha-D-Glucose 6-phosphate <=> beta-D-Glucose 6-phosphate (R02739, EC 5.3.1.9). Catalysed by glucose-6-phosphate isomerase: pgi_1, pgi_2.
* alpha-D-Glucose 6-phosphate <=> beta-D-Fructose 6-phosphate (R02740, EC 5.3.1.9). Catalysed by glucose-6-phosphate isomerase: pgi_1, pgi_2.
* D-Fructose 6-phosphate <=> D-Fructose 1,6-bisphosphate. Diphosphate + D-Fructose 6-phosphate <=> Orthophosphate + D-Fructose 1,6-bisphosphate (R00764, EC 2.7.1.90). Catalysed by ATP-dependent phosphofructokinase / diphosphate-dependent phosphofructokinase: pfp_1, pfkA2_1, pfp_2, pfkA2_2.
* Pyruvate <=> Phosphoenolpyruvate. ATP + Pyruvate + Orthophosphate <=> AMP + Phosphoenolpyruvate + Diphosphate (R00206, EC 2.7.9.1). Catalysed by pyruvate, orthophosphate dikinase: ppdK_1 (DWG14_00270), ppdK_2 (DWG14_00440), ppdK_3 (DWG14_05699).
* Acetyl-CoA => Acetate. ATP + Acetate + CoA <=> ADP + Acetyl-CoA + Orthophosphate (R00229, EC 6.2.1.13). Catalysed by acetate---CoA ligase (ADP-forming): DWG14_04770.
* Acetate => Acetyl-CoA. ATP + Acetate + CoA <=> AMP + Diphosphate + Acetyl-CoA (R00235, EC 6.2.1.1). Catalysed by acetyl-CoA synthetase: acsA_2 (DWG14_01842), acsA_3 (DWG14_03850).
* Acetaldehyde <=> Acetate. Acetaldehyde + NAD+ + H2O <=> Acetate + NADH + H+ (R00710, EC 1.2.1.3). Catalysed by aldehyde dehydrogenase (NAD+): betB_1 (DWG14_00969), aldA (DWG14_03190), yfmT (DWG14_03798), geoB_1 (DWG14_05974), ald_2 (DWG14_06748), alkH (DWG14_07851), geoB_2 (DWG14_08372).
* Acetaldehyde <=> Acetate. Acetaldehyde + NADP+ + H2O <=> Acetate + NADPH + H+ (R00711, EC 1.2.1.-). Catalysed by aldehyde dehydrogenase: thcA (DWG14_07381).
* Ethanol <=> Acetaldehyde. Ethanol + NADP+ <=> Acetaldehyde + NADPH + H+ (R00746, EC 1.1.1.2). Catalysed by alcohol dehydrogenase (NADP+): adhc1 (DWG14_03158).
* Ethanol <=> Acetaldehyde. Ethanol + NAD+ <=> Acetaldehyde + NADH + H+ (R00754, EC 1.1.1.1). Catalysed by S-(hydroxymethyl)glutathione dehydrogenase / alcohol dehydrogenase: adhD_2 (DWG14_05993), DWG14_06749; alcohol dehydrogenase, propanol-preferring: adh_2 (DWG14_00463), DWG14_05389, DWG14_08311.
* D-Glucose 1-phosphate <=> alpha-D-Glucose 6-phosphate (R00959, EC 5.4.2.2). Catalysed by phosphoglucomutase: pgm (DWG14_07707).
* D-Glucose => alpha-D-Glucose 6-phosphate. Protein N(pi)-phospho-L-histidine + D-Glucose <=> Protein histidine + alpha-D-Glucose 6-phosphate (R02738, EC 2.7.1.199). Catalysed by sugar PTS system EIIA component: crr (DWG14_07107).
* Salicin => Salicin 6-phosphate. Protein N(pi)-phospho-L-histidine + Salicin <=> Protein histidine + Salicin 6-phosphate (R04394, EC 2.7.1.-). Catalysed by sugar PTS system EIIA component: crr.
* Salicin 6-phosphate => beta-D-Glucose 6-phosphate. Salicin 6-phosphate + H2O <=> Salicyl alcohol + beta-D-Glucose 6-phosphate (R05134, EC 3.2.1.86). Catalysed by 6-phospho-beta-glucosidase: licH_1 (DWG14_01517), licH_2 (DWG14_05456).
* Arbutin => Arbutin 6-phosphate. Protein N(pi)-phospho-L-histidine + Arbutin <=> Protein histidine + Arbutin 6-phosphate (R05132, EC 2.7.1.-). Catalysed by sugar PTS system EIIA component: crr.
* Arbutin 6-phosphate => beta-D-Glucose 6-phosphate. Arbutin 6-phosphate + H2O <=> Hydroquinone + beta-D-Glucose 6-phosphate (R05133, EC 3.2.1.86). Catalysed by 6-phospho-beta-glucosidase: licH_1, licH_2.

The pathway described above: Glycolysis / Gluconeogenesis - Streptomyces griseorubiginosus
KEGG pathway sge00010
Class: Metabolism > Carbohydrate metabolism

[Modules complete in this genome]
* Glycolysis, core module involving three-carbon compounds (M00002)
* Gluconeogenesis, oxaloacetate => fructose-6P (M00003)
* Glycolysis (Embden-Meyerhof pathway), glucose => pyruvate (M00001)
* Pyruvate oxidation, pyruvate => acetyl-CoA (M00307)
